Phosphatidylglycerol biosynthesis in Legionella parisiensis

Class: Phospholipid metabolism. Proteins placed by automatic annotation (unreviewed entries).

Sub-pathway: phosphatidylglycerol from CDP-diacylglycerol
Step 2 of 2: phosphatidylglycerophosphatase (EC 3.1.3.27). Genes: pgpA (lpari_02792, A0A1E5JQ05)
  a 1,2-diacyl-sn-glycero-3-phospho-(1'-sn-glycero-3'-phosphate) + H2O = a 1,2-diacyl-sn-glycero-3-phospho-(1'-sn-glycerol) + phosphate [RHEA:33751]
